Organism: Spirodela polyrhiza
Source: MapMan bin assignment (MapMan store resource 545)

Genes assigned to this bin (1):
- spipo0g0040300

MapMan bin: RNA biosynthesis > DNA-dependent RNA polymerase complexes > RNA polymerase II complex > subunit NRPB5
Identifier: 15.1.2.5
Parent bin: RNA biosynthesis > DNA-dependent RNA polymerase complexes > RNA polymerase II complex
